Organism: Sphagnum fallax
Source: SfallaxCyc enzyme list, placed on PMN pathways by enzyme name (computationally predicted pathway/genome database)

Steps:
1. H2O + adenosine => D-ribofuranose + adenine (EC 3.2.2.7)
   no enzyme is linked to this step in the database
2. adenine + 5-phospho-α-D-ribose 1-diphosphate => AMP + diphosphate (EC 2.4.2.7)
   enzyme: adenine phosphoribosyltransferase, encoded by Sphfalx04G034600

Genes (1): Sphfalx04G034600

Pathway name: adenine and adenosine salvage II

Identifier: PWY-6605
Synonyms: adenosine nucleosides salvage II
Pathway class: Adenine and Adenosine Salvage
Linked pathways: adenosine -> adenosine nucleotides degradation II
Evidence in the reference record: experimental

Summary (from the reference record of this pathway):
Adenosine nucleotides can be synthesized de novo. In that route AMP (AMP) is synthesized via inosine-5'-phosphate (IMP) and adenylo-succinate, which is converted to AMP by the action of adenylosuccinate lyase (see adenosine nucleotides de novo biosynthesis). Note that the free base adenine or the ribonucleoside adenosine are not produced via the de novo pathway. Many organisms can also recycle adenosine nucleotides by a combination of degradation and salvage pathways. The degradation pathways are responsible for the conversion of the nucleotides to the nucleoside (adenosine) and free base form (adenine), and further degradation to compounds that can be catabolized to basic building blocks (for example, see adenosine nucleotides degradation II). The pathway described here is found in both prokaryotic and eukaryotic organisms. In it the purine nucleoside is first hydrolyzed to ribose and an adenine base by nucleoside hydrolases. The bases are then converted to the mononucleotide form AMP by adenine-guanine phosphoribosyltransferase, which utilizes 5-phospho-α-D-ribose 1-diphosphate. The pathway has been described in both prokaryotes [PMID 4328693, 11027694] and green plants [PMID 861230, 12010467]. Other routes from adenosine to AMP are described in adenine and adenosine salvage I and adenine and adenosine salvage VI.
